SEC14L6
Organism: Homo sapiens
Evidence: text mining, prediction, high-throughput screens or automatic expansion of pathway diagrams; not curated as such by hand
Identifier: B5MCN3
Protein name: SEC14-like protein 6

Text-mined or predicted regulation:
Transcription factors without a cited paper, each regulates transcription of SEC14L6: ESR1 [PAZAR, DoRothEA confidence D]

Intercellular roles and location: intracellular